Tandem pore domain halothane-inhibited K+ channel (THIK)

Organism: Canis familiaris
Source: Reactome R-CFA-1299287; GO: potassium ion transmembrane transport (GO:0071805)

Inferred computationally, by protein orthology, from the curated human pathway; names of forms and residue numbers follow that pathway's proteins.

PMID: 16683720

Part of: Tandem pore domain potassium channels

Steps:

Step 1. Activation of THIK
K+ [cytosol] => K+ [extracellular region]
Catalyst: THIK1 homodimers [plasma membrane], potassium channel activity
Where:
  THIK1 homodimers = complex of 2 KCNK13
PMID: 18209473

Members (1): KCNK13